D-ribose degradation in Bubo bubo

Class: Carbohydrate metabolism. Proteins placed by automatic annotation (unreviewed entries).

Sub-pathway: D-ribose 5-phosphate from beta-D-ribopyranose
Step 2 of 2: ribokinase (EC 2.7.1.15). Genes: RBKS (A0A8C0ICT3)
  D-ribose + ATP = D-ribose 5-phosphate + ADP + H(+) [RHEA:13697]
